MapMan bin: Photosynthesis > photophosphorylation > photosystem II > PS-II complex > oxygen-evolving center (OEC) extrinsic proteins > Viridiplantae-specific components
Species: Ostreococcus lucimarinus
Database: MapMan bin assignment (Mercator4 X4, Ensembl Plants 39)
Identifier: 1.1.1.2.2.2
Parent bin: Photosynthesis > photophosphorylation > photosystem II > PS-II complex > oxygen-evolving center (OEC) extrinsic proteins
Child terms with annotated genes: Photosynthesis > photophosphorylation > photosystem II > PS-II complex > oxygen-evolving center (OEC) extrinsic proteins > Viridiplantae-specific components > OEC23 component PsbP (1)

Photosynthesis > photophosphorylation > photosystem II > PS-II complex > oxygen-evolving center (OEC) extrinsic proteins > Viridiplantae-specific components > OEC23 component PsbP (1):
psbP
